AGORA2 Kocuria rhizophila P7 4: Beta-alanine metabolism
Organism: Kocuria rhizophila P7 4
7 reactions and 12 genes.
Reactions are grouped by the subsystem they have in other AGORA2 strains.

reaction | equation | compartment | EC | gene rule | PMID
23DAPAL: 2,3-diaminopropanoate ammonia-lyase | 2,3-diaminopropionate + H2O <-> 2 Ammonium + Pyruvate | cytoplasm | - | WP_019310184.1 | -
CEBALAOR: N-(D-1-carboxyethyl)-beta-alanine:NAD+ oxidoreductase(beta-alanine-forming) | beta-Alanopine + H2O + NAD+ <-> beta-alanine + H+ + NADH + Pyruvate | cytoplasm | - | GGK_RS0104015 | -
ABUTD: Aminobutyraldehyde Dehydrogenase | 4-Aminobutanal + H2O + NAD+ -> 4-Aminobutanoate + 2 H+ + NADH | cytoplasm | 1.2.1.-, 1.2.1.19, 1.2.1.3 | exaC or OG312_RS06600 or GGK_RS0106275 or WP_019310276.1 or GGK_RS0104190 or WP_050899432.1 or GGK_RS0104025 | -
ABUTR: 4-Aminobutyraldehyde:nad[c]+ oxidoreductase | 4-Aminobutanal + H2O + NADP+ <-> 4-Aminobutanoate + 2 H+ + NADPH | cytoplasm | 1.2.1.3 | GGK_RS0106275 or OG312_RS06600 or WP_019310276.1 or exaC | -
ASP1DC: Aspartate 1-Decarboxylase | L-aspartate + H+ -> beta-alanine + CO2 | cytoplasm | 4.1.1.11, 4.1.1.15 | 1029824.3.1108.peg | -
BACOAAL: beta-Alanyl-CoA cmmonia-lyase | beta-Alanyl-CoA <-> H+ + Ammonium + acryloyl-CoA(4-) | cytoplasm | - | GGK_RS0110615 or argH | -
BAMPPALDOX: Beta-Aminopropion Aldehyde:NAD+ Oxidoreductase | beta-Aminopropion aldehyde + H2O + NAD+ -> beta-alanine + 2 H+ + NADH | cytoplasm | - | WP_019310276.1 or GGK_RS0106275 or OG312_RS06600 or exaC | -

Genes: WP_019310184.1, exaC, OG312_RS06600, GGK_RS0106275, WP_019310276.1, GGK_RS0104190, WP_050899432.1, GGK_RS0104025, 1029824.3.1108.peg, GGK_RS0110615, argH, GGK_RS0104015